Tetrahydrofolate biosynthesis II

Organism: Amborella trichopoda
Source: Plant Reactome R-ATR-1119523; GO: tetrahydrofolate biosynthetic process (GO:0046654)

Inferred computationally, by protein orthology, from the curated rice pathway; names of forms and residue numbers follow that pathway's proteins.

Parent pathway: Cofactor biosyntheses

Steps, following the curated links (steps without a link are placed after those that make their inputs):

(1) dihydroneopterin aldolase
Equation: dihydroneopterin → glycolaldehyde + 6-hydroxymethyl-dihydropterin
Compartment: cytosol
Enzyme or catalyst: Homologues of dihydroneopterin aldolase (LOC_OS08G44210.1), dihydroneopterin aldolase activity (EC 4.1.2.25)
Where:
  dihydroneopterin = 7,8-dihydroneopterin
  Homologues of dihydroneopterin aldolase (LOC_OS08G44210.1) = any of LOC18434902, LOC18434903
Next: step 2

(2) 2-amino-4-hydroxy-6-hydroxymethyldihydropteridine pyrophosphokinase
Equation: 6-hydroxymethyl-dihydropterin + ATP → 2-amino-4-hydroxy-6-hydroxymethyl-7,8-dihydropteridine diphosphate + AMP
Compartment: cytosol
Enzyme or catalyst: LOC18446233, 2-amino-4-hydroxy-6-hydroxymethyldihydropteridine diphosphokinase activity (EC 2.7.6.3)
Where:
  2-amino-4-hydroxy-6-hydroxymethyl-7,8-dihydropteridine diphosphate = (2-amino-4-hydroxy-7,8-dihydropteridin-6-yl)methyl trihydrogen diphosphate
Next: step 3

(3) Dihydropteroate synthase
Equation: ABENZ + 2-amino-4-hydroxy-6-hydroxymethyl-7,8-dihydropteridine diphosphate → 7,8-dihydropteroate + PPi
Compartment: cytosol
Enzyme or catalyst: dihydropteroate synthase, dihydropteroate synthase activity (EC 2.5.1.15)
Where:
  ABENZ = 4-aminobenzoic acid
  7,8-dihydropteroate = 7,8-dihydropteroic acid
  dihydropteroate synthase = any of LOC18446233, LOC18442300

(4) dihydrofolate reductase
Equation: DHF + NADPH + H+ → NADP+ + THF
Compartment: cytosol
Enzyme or catalyst: LOC18437260, dihydrofolate reductase activity (EC 1.5.1.3)
Where:
  DHF = dihydrofolate(2-)
  THF = (6S)-5,6,7,8-tetrahydrofolate(2-)
Next: step 6, step 5
Leads on, in another pathway, to: Glycine hydroxymethyltransferase (in Glycine biosynthesis I); Glycine hydroxymethyltransferase II (in Folate polyglutamylation I)

(5) tetrahydrofolate synthase
Equation: ATP + L-Glu + THF → ADP + Pi + THF-L-glutamate
Compartment: cytosol
Enzyme or catalyst: tetrahydrofolate synthase, tetrahydrofolylpolyglutamate synthase activity (EC 6.3.2.17)
Where:
  L-Glu = L-glutamate(1-)
  THF-L-glutamate = 5,6,7,8-tetrahydrofolyl-L-glutamic acid
  tetrahydrofolate synthase = any of DFB, MURE

(6) folylpolyglutamate synthetase
Equation: ATP + a tetrahydrofolate polyglutamate + L-Glu → ADP + Pi + a tetrahydrofolate polyglutamate
Compartment: cytosol
Enzyme or catalyst: tetrahydrofolate synthase, tetrahydrofolylpolyglutamate synthase activity (EC 6.3.2.17)
Follows, from another pathway: Glycine hydroxymethyltransferase (in Glycine biosynthesis I)

(7) an N10-formyl-tetrahydrofolate+ADP+phosphate->a tetrahydrofolate polyglutamate+ATP+formate
Equation: an N10-formyl-tetrahydrofolate + ADP + Pi → a tetrahydrofolate polyglutamate + ATP + HCOOH
Compartment: cytosol
Enzyme or catalyst: THFS
Where:
  HCOOH = formate

Members (8): DFB, LOC18434902, LOC18434903, LOC18437260, LOC18442300, LOC18446233, MURE, THFS